Molybdopterin biosynthesis in Mus musculus

Class: Cofactor biosynthesis. Proteins placed by automatic annotation (unreviewed entries).

Member: molybdopterin molybdotransferase (EC 2.10.1.1); molybdopterin adenylyltransferase (EC 2.7.7.75). Genes: Gphn (A0JNY3)
  adenylyl-molybdopterin + molybdate = Mo-molybdopterin + AMP + H(+) [RHEA:35047]
  molybdopterin + ATP + H(+) = adenylyl-molybdopterin + diphosphate [RHEA:31331]
Other members. Genes: Gphn (F6W7H1)
